# Cobalamin transport and metabolism - Anthonomus grandis grandis (boll weevil)
KEGG pathway agrg04980
Organism: Anthonomus grandis grandis (boll weevil) (Eukaryotes > Animals > Insects > Coleoptera)
The steps and any description are KEGG's general ones. This genome's genes are matched to them by orthology.
Only part of this genome's gene assignments is listed here.
Class: Organismal Systems > Digestive system

Interactions and regulation (reference wiring, genes placed by orthology)
Key: -> activation, -| inhibition, => induced expression, =| repressed expression, --- binding, -+- dissociation, ..> indirect effect, -/- lost interaction, ... state change.
126740525 [MMAB] -> Cob(II)alamin (binding/association)
Cob(II)alamin --- 126741076 [MMADHC]
Cob(II)alamin -> 126741076 [MMADHC] (binding/association)
126741076 [MMADHC] ... Cob(II)alamin
[Methionine synthase]-cob(II)alamin -> 126733869 [MTRR] (binding/association)

Genes
126733869: methionine synthase reductase-like [K00597; EC 1.16.1.8]
126740525: corrinoid adenosyltransferase MMAB-like isoform X1 [K00798; EC 2.5.1.17]
126734808: peroxiredoxin-like isoform X1 [K13279; EC 1.11.1.24]
126737985: peroxiredoxin-like isoform X1 [K13279; EC 1.11.1.24]
Hcf (126748591): host cell factor 1 [K14966]
126741076: cobalamin trafficking protein CblD [K26006]
